Archaella in Pyrofollis japonicus YC29

Genome GCF_033097485.1 (Crenarchaeota); 5 of 14 orthologous groups present.

- ArlA, Archaellin (archaeal flagellin) ArlA/FlaB (COG1681): SBG41_RS07915 (WP_317895007.1, 208 aa)
- ArlJ, Archaellum membrane component ArlJ/FlaJ (COG1955): SBG41_RS05170 (WP_317894492.1, 602 aa), SBG41_RS07945 (WP_317895013.1, 489 aa)
- ArlH, Archaellum ATP-binding component ArlH/FlaH (COG2874): SBG41_RS07935 (WP_317895011.1, 237 aa)
- AbfR1, Transcriptional regulator of archaellar biosynthesis/biofilm formation AfbR (COG3355): SBG41_RS05010 (WP_317896454.1, 131 aa), SBG41_RS07875 (WP_317894999.1, 130 aa), SBG41_RS10370 (WP_317895465.1, 152 aa)
- ArnR, Transcriptional regulator of archaellar expression ArnR (COG4742): SBG41_RS07910 (WP_317895006.1, 285 aa)
Not found in this genome: ArlD (COG3351), ArlC (COG3352), ArlF (COG3353), ArlG (COG3354), ArlK (COG6082), ArlX (COG6090), CheF (COG2469), EarA (COG3373), TbsP (COG6084)
